Organism: Kalanchoe laxiflora
Source: KlaxifloraCyc enzyme list, placed on PMN pathways by enzyme name (computationally predicted pathway/genome database)

Reactions in order:
1. 2 L-glutamate + 2 oxidized ferredoxin [iron-sulfur] cluster <=> 2-oxoglutarate + L-glutamine + 2 reduced ferredoxin [iron-sulfur] cluster + 2 H+ (EC 1.4.7.1)
   enzyme: glutamate dehydrogenase (ferredoxin), encoded by Kalax.0156s0048, Kalax.0372s0024, Kalax.0103s0086, Kalax.0029s0076

Genes (4): Kalax.0156s0048, Kalax.0372s0024, Kalax.0103s0086, Kalax.0029s0076

This is the pathway L-glutamate biosynthesis V

Identifier: PWY-4341
Pathway class: L-glutamate Biosynthesis
Evidence in the reference record: computational

Summary (from the reference record of this pathway):
Glutamate synthase (glutamine-oxoglutarate aminotransferase, GOGAT) is an important enzyme involved in ammonia (nitrogen) assimilation. Arabidopsis, like many other plants, has both NADH-dependent and Ferredoxin-dependent GOGAT (Fd-GOGAT). The ferredoxin-dependent GOGAT is the predominant form found in Arabidopsis. There are two genes in Arabidopsis encoding Fd-GOGAT. GLU1 is primarily expressed in the leaves and its expression is induced by light and sucrose, whereas GLU2 is preferentially expressed in roots. GLU1 plays a major role in assimilating the large amount of ammonia released from photorespiration and is also involved in primary nitrogen assimilation in leaves. GLU2 may be involved in primary nitrogen assimilation in roots.
